Organism: Strigops habroptila. Proteins placed by automatic annotation (unreviewed entries).

Sub-pathway: AMP from adenine
Step 1 of 1: adenine phosphoribosyltransferase (EC 2.4.2.7). Genes: APRT (A0A672UE60)
  AMP + diphosphate = 5-phospho-alpha-D-ribose 1-diphosphate + adenine [RHEA:16609]

Sub-pathway: AMP from adenosine
Step 1 of 1: adenosine kinase (EC 2.7.1.20). Genes: ADK (A0A672VEE5)
  adenosine + ATP = AMP + ADP + H(+) [RHEA:20824]

Pathway: AMP biosynthesis via salvage pathway (purine metabolism) in Strigops habroptila.
